Tyrosine metabolism in Brachymonas denitrificans DSM 15123
Subsystem of EMBL GEMs Brachymonas denitrificans DSM 15123, a genome-scale metabolic model of Brachymonas denitrificans DSM 15123. It holds 6 reactions and 5 genes.
The model file names no subsystems; reactions are grouped by the subsystem or pathway that their identifiers have in BiGG, VMH, KEGG or MetaCyc, so a group may be only a fragment of its pathway.

1. 4 Hydroxyphenylpyruvateoxygen oxidoreductase, EC 1.13.11.27
   3-(4-Hydroxyphenyl)pyruvate + O2 -> CO2 + Homogentisate  (cytosol)
   Genes: WP_091816431.1

2. Homogentisateoxygen 1 2 oxidoreductase  decyclizing, EC 1.13.11.5
   O2 + Homogentisate -> H+ + 4 Maleylacetoacetate  (cytosol)

3. Maleylacetoacetate isomerase, EC 5.2.1.2
   4 Maleylacetoacetate -> 4 Fumarylacetoacetate  (cytosol)
   Genes: WP_091813930.1

4. Fumarylacetoacetase, EC 3.7.1.2
   H2O + 4 Fumarylacetoacetate -> Acetoacetate + Fumarate + H+  (cytosol)
   Genes: WP_091816545.1

5. 2-hydroxyhepta-2,4-diene-1,7-dioate isomerase
   2-Hydroxyhepta-2-4-dienedioate <-> 2-Oxohept-3-ene-1,7-dioate  (cytosol)
   Genes: WP_091814352.1

6. 2-oxo-hept-3-ene-1,7-dioate hydratase, EC 4.2.1.-
   H2O + 2-Oxohept-3-ene-1,7-dioate -> 2,4-Dihydroxyhept-2-enedioate  (cytosol)
   Genes: WP_091816365.1

Genes: WP_091816431.1, WP_091816545.1, WP_091814352.1, WP_091813930.1, WP_091816365.1